GDP-alpha-D-mannose biosynthesis in Echinococcus multilocularis

Class: Nucleotide-sugar biosynthesis. Proteins placed by automatic annotation (unreviewed entries).

Sub-pathway: alpha-D-mannose 1-phosphate from D-fructose 6-phosphate
Step 1 of 2: mannose-6-phosphate isomerase (EC 5.3.1.8). Genes: EmuJ_000517700 (A0A068XZN1)
  D-mannose 6-phosphate = D-fructose 6-phosphate [RHEA:12356]
Step 2 of 2: phosphomannomutase (EC 5.4.2.8). Genes: EmuJ_000927400 (A0A068YE71)
  alpha-D-mannose 1-phosphate = D-mannose 6-phosphate [RHEA:11140]

Not placed at a step:
Other members. Genes: EmuJ_001172900 (A0A068XTX0)
